Dimethylallyl diphosphate biosynthesis in Malaciobacter pacificus

Class: Isoprenoid biosynthesis. Proteins placed by automatic annotation (unreviewed entries).

Sub-pathway: dimethylallyl diphosphate from (2E)-4-hydroxy-3-methylbutenyl diphosphate
Step 1 of 1: 4-hydroxy-3-methylbut-2-enyl diphosphate reductase (EC 1.17.7.4). Genes: ispH (APAC_0312, A0A5C2H9D3)
  dimethylallyl diphosphate + 2 oxidized [2Fe-2S]-[ferredoxin] + H2O = (2E)-4-hydroxy-3-methylbut-2-enyl diphosphate + 2 reduced [2Fe-2S]-[ferredoxin] + 2 H(+) [RHEA:24825]
  isopentenyl diphosphate + 2 oxidized [2Fe-2S]-[ferredoxin] + H2O = (2E)-4-hydroxy-3-methylbut-2-enyl diphosphate + 2 reduced [2Fe-2S]-[ferredoxin] + 2 H(+) [RHEA:24488]
